Polypeptide chain elongation in Spiroplasma syrphidicola EA-1

Class: Protein biosynthesis. Proteins placed by automatic annotation (unreviewed entries).

Other members. Genes: efp (SSYRP_v1c04180, R4UL74)
